# Protein modification > cysteine disulfide formation > mitochondrion

Organism: Davidia involucrata
Source: MapMan bin assignment (PLAZA 5.0)

Protein modification > cysteine disulfide formation > mitochondrion > sulfhydryl oxidase (ERV1) (2):
- Dinv15795
- Dinv42222

Protein modification > cysteine disulfide formation > mitochondrion > disulfide carrier protein (MIA40) (1):
Dinv01916

Identifier: 18.12.3
Parent bin: Protein modification > cysteine disulfide formation
Child terms with annotated genes: Protein modification > cysteine disulfide formation > mitochondrion > sulfhydryl oxidase (ERV1) (2); Protein modification > cysteine disulfide formation > mitochondrion > disulfide carrier protein (MIA40) (1)
